Alpha-ribazole biosynthesis in Pseudomonas orientalis

Class: Nucleoside biosynthesis. Proteins placed by automatic annotation (unreviewed entries).

Sub-pathway: alpha-ribazole from 5,6-dimethylbenzimidazole
Step 1 of 2: nicotinate-nucleotide--dimethylbenzimidazole phosphoribosyltransferase (EC 2.4.2.21). Genes: cobT (SAMN04490197_2002, A0A1H2F270)
  5,6-dimethylbenzimidazole + nicotinate beta-D-ribonucleotide = alpha-ribazole 5'-phosphate + nicotinate + H(+) [RHEA:11196]
